Organism: Homo sapiens
Evidence: text mining, prediction, high-throughput screens or automatic expansion of pathway diagrams; not curated as such by hand

Text-mined or predicted regulation:
1. Transcription factors without a cited paper, each regulates transcription of [this gene product]: CEBPA, E2F4, EPAS1, ETS1, HNF4A, MITF, STAT1, VDR [PAZAR, DoRothEA confidence D]; CTCF, FOS [ENCODE-proximal, PAZAR, DoRothEA confidence D]; E2F6, MAX, MYC, NFYA, NFYB [ENCODE-proximal]; IRF3 [ReMap, DoRothEA confidence D]

Target: PNPO
Identifier: Q9NVS9
Protein name: Pyridoxine-5'-phosphate oxidase